Riboflavin metabolism - Williamsoniiplasma luminosum
KEGG pathway elj00740
Organism: Williamsoniiplasma luminosum (Prokaryotes > Bacteria > Mycoplasmatota > Williamsoniiplasma)
Genes are placed on KEGG's reference pathway by orthology. The organism may not use every step.
Class: Metabolism > Metabolism of cofactors and vitamins

Reactions:
5-Amino-6-(5'-phospho-D-ribitylamino)uracil => 5-Amino-6-(1-D-ribitylamino)uracil. 5-Amino-6-(5'-phospho-D-ribitylamino)uracil + H2O <=> 5-Amino-6-(1-D-ribitylamino)uracil + Orthophosphate (R07280, EC 3.1.3.104). Catalysed by 5-amino-6-(5-phospho-D-ribitylamino)uracil phosphatase: yitU (ELUMI_v1c02630).
Riboflavin => FMN. ATP + Riboflavin <=> ADP + FMN (R00549, EC 2.7.1.26). Catalysed by riboflavin kinase / FMN adenylyltransferase: ribC (ELUMI_v1c04730), ribC_ribF (ELUMI_v1c06100).
FMN => FAD. ATP + FMN <=> Diphosphate + FAD (R00161, EC 2.7.7.2). Catalysed by riboflavin kinase / FMN adenylyltransferase: ribC, ribC_ribF.
